A KEGG organism pathway
Organism: Mesoplasma florum W37 (Prokaryotes > Bacteria > Mycoplasmatota > Mesoplasma)
Derived from the reference map by orthology, which does not show that the pathway is active here.

Reaction sequence 1 (genes listed for only part of it):
(1) CO2 + D-Ribulose 1,5-bisphosphate => 3-Phospho-D-glycerate. Reaction R00024. No gene is listed for this step.
(2) 3-Phospho-D-glycerate => 3-Phospho-D-glyceroyl phosphate. ATP + 3-Phospho-D-glycerate <=> ADP + 3-Phospho-D-glyceroyl phosphate (R01512, EC 2.7.2.3). Catalysed by phosphoglycerate kinase: mflW37_6240.
(3) 3-Phospho-D-glyceroyl phosphate => D-Glyceraldehyde 3-phosphate. D-Glyceraldehyde 3-phosphate + Orthophosphate + NAD+ <=> 3-Phospho-D-glyceroyl phosphate + NADH + H+ (R01061, EC 1.2.1.12). Catalysed by glyceraldehyde 3-phosphate dehydrogenase (phosphorylating): mflW37_6250.
(4) D-Glyceraldehyde 3-phosphate <=> Glycerone phosphate (R01015, EC 5.3.1.1). Catalysed by triosephosphate isomerase (TIM): mflW37_5330.
(5) D-Glyceraldehyde 3-phosphate + Glycerone phosphate => D-Fructose 1,6-bisphosphate. D-Fructose 1,6-bisphosphate <=> Glycerone phosphate + D-Glyceraldehyde 3-phosphate (R01068, EC 4.1.2.13). Catalysed by fructose-bisphosphate aldolase, class II: mflW37_6810.
(6) D-Fructose 1,6-bisphosphate => D-Fructose 6-phosphate. Reaction R00762. No gene is listed for this step.
(7) D-Fructose 6-phosphate + D-Glyceraldehyde 3-phosphate <=> D-Erythrose 4-phosphate + D-Xylulose 5-phosphate (R01067, EC 2.2.1.1). Catalysed by transketolase: mflW37_3690.
(8) D-Erythrose 4-phosphate + Glycerone phosphate => Sedoheptulose 1,7-bisphosphate. Sedoheptulose 1,7-bisphosphate <=> Glycerone phosphate + D-Erythrose 4-phosphate (R01829, EC 4.1.2.13). Catalysed by fructose-bisphosphate aldolase, class II: mflW37_6810.
(9) From the product of step 7: D-Erythrose 4-phosphate + D-Fructose 6-phosphate => Sedoheptulose 7-phosphate + D-Glyceraldehyde 3-phosphate. Reaction R08575. No gene is listed for this step.
(10) From the product of step 8: Sedoheptulose 1,7-bisphosphate => Sedoheptulose 7-phosphate. Reaction R01845. No gene is listed for this step.
(11) Sedoheptulose 7-phosphate + D-Glyceraldehyde 3-phosphate <=> D-Ribose 5-phosphate + D-Xylulose 5-phosphate (R01641, EC 2.2.1.1). Catalysed by transketolase: mflW37_3690.
(12) D-Ribose 5-phosphate <=> D-Ribulose 5-phosphate (R01056, EC 5.3.1.6). Catalysed by ribose 5-phosphate isomerase B: mflW37_1120, mflW37_3130.
(13) From the product of step 11: D-Xylulose 5-phosphate => D-Ribulose 5-phosphate. D-Ribulose 5-phosphate <=> D-Xylulose 5-phosphate (R01529, EC 5.1.3.1). Catalysed by ribulose-phosphate 3-epimerase: mflW37_2290, mflW37_3120.
(14) D-Ribulose 5-phosphate => D-Ribulose 1,5-bisphosphate. Reaction R01523. No gene is listed for this step.

This pathway is Carbon fixation in photosynthetic organisms - Mesoplasma florum W37.
KEGG pathway mfw00710
Class: Metabolism > Energy metabolism
